Target: Pfn4
Organism: Rattus norvegicus (translated from human by orthology)
Identifier: Q5IRJ7
Protein name: Profilin-4

Regulation collected from pathway and interaction resources:
Signalling regulators without a cited paper, each activates Pfn4: Diaph1, Diaph2 [Wang]